L-serine biosynthesis in Paraburkholderia fungorum

Class: Amino-acid biosynthesis. Proteins placed by automatic annotation (unreviewed entries).

Sub-pathway: L-serine from 3-phospho-D-glycerate
Step 2 of 3: phosphoserine transaminase (EC 2.6.1.52). Genes: serC (SAMN05443245_0342, A0A1H0YXV8), serC (SAMN05443245_2658, A0A1H1DI72)
  O-phospho-L-serine + 2-oxoglutarate = 3-phosphooxypyruvate + L-glutamate [RHEA:14329]
  4-(phosphooxy)-L-threonine + 2-oxoglutarate = (R)-3-hydroxy-2-oxo-4-phosphooxybutanoate + L-glutamate [RHEA:16573]
Step 3 of 3: phosphoserine phosphatase (EC 3.1.3.3). Genes: SAMN05443245_1739 (A0A1H1BNM9)
  O-phospho-L-serine + H2O = L-serine + phosphate [RHEA:21208]
  O-phospho-D-serine + H2O = D-serine + phosphate [RHEA:24873]
